# Protein translocation > mitochondrion > inner mitochondrion membrane TIM22 insertion system > component Tim13

Organism: Dioscorea dumetorum
Source: MapMan bin assignment (PLAZA 5.0)

Genes assigned to this bin (1):
- DDU002G0557

Identifier: 23.2.4.5
Parent bin: Protein translocation > mitochondrion > inner mitochondrion membrane TIM22 insertion system
